A KEGG organism pathway
Organism: Allofrancisella heilbronnii W12-1067
Projected from a reference pathway through KEGG orthologs, so not all of it need apply to this organism.
Only part of this genome's gene assignments is listed here.

[Reactions]
  dTDP-glucose => dTDP-4-oxo-6-deoxy-D-glucose. dTDP-glucose <=> dTDP-4-oxo-6-deoxy-D-glucose + H2O (R06513, EC 4.2.1.46). Catalysed by dTDP-glucose 4,6-dehydratase: rfbB (FRA_05710).

Name of this pathway: Polyketide sugar unit biosynthesis - Allofrancisella heilbronnii W12-1067
KEGG pathway ahei00523
Class: Metabolism > Metabolism of terpenoids and polyketides
